A pathway in Sus scrofa.

Interactions (the order is not curated; it follows the arrows of the diagram):
1. TCAP leads to TTN

Also drawn, without a connecting line: Other structural regulatory proteins (MYOM1)

Genes and proteins (38): TNNI3, DES, MYBPC1, TCAP, TNNI1, MYOM1, ACTA2, ACTG1, TNNT1, ACTA1, MYL4, TNNI2, MYBPC3, LOC100736765, TNNC1, TPM2, TNNC2, VIM, TPM3, MYL3, MYL2, NEB, ACTN3, MYH8, ACTC1, MYH3, TPM4, TTN, TNNT3, TNNT2, MYL9, MYBPC2, DMD, ACTN4, TMOD1, ACTN2, TPM1, MYL1

Pathway name: Striated muscle contraction pathway
Organism: Sus scrofa. WikiPathways WP383.
This pathway was inferred from Homo sapiens pathway WP383.gpml (WP383_r137552) with a 92.0% conversion rate.
Classified as: striated muscle cell; regulatory pathway

Muscle contraction is the process where muscle tissue is activated by a signal from the nervous system. In the case of voluntary action, the nervous signals are initiated from the brain by so-called action potentials. With reflexes, these potentials are coming directly from the spinal cord. Striated muscles are a group of muscles also called skeletal and cardiac muscle tissue. 

Proteins on this pathway have targeted assays available via the CPTAC Assay Portal.

Diagram labels: Z disk; M disk; A model of triggering of striated muscle; Contraction by Ca2+; Actin
Notes on components:
- TTN: similiar to hs: Q10465